L-valine biosynthesis in Mycobacterium riyadhense

Class: Amino-acid biosynthesis. Proteins placed by automatic annotation (unreviewed entries).

Sub-pathway: L-valine from pyruvate
Step 1 of 4: acetolactate synthase (EC 2.2.1.6). Genes: AWC22_02975 (A0A1X2BND8), AWC22_20600 (A0A1X2CP12), AWC22_20605 (A0A1X2CP26), AWC22_16420 (A0A1X2D136), AWC22_15225 (A0A1X2D4N6), AWC22_13770 (A0A1X2D8J3), AWC22_12600 (A0A1X2DAE6), AWC22_11790 (A0A1X2DCK1)
  2 pyruvate + H(+) = (2S)-2-acetolactate + CO2 [RHEA:25249]
Step 2 of 4: ketol-acid reductoisomerase (NADP(+)) (EC 1.1.1.86); ketol-acid reductoisomerase [NAD(P)(+)] (EC 1.1.1.383). Genes: ilvC (AWC22_20595, A0A1X2CPM6)
  (2R)-2,3-dihydroxy-3-methylbutanoate + NADP(+) = (2S)-2-acetolactate + NADPH + H(+) [RHEA:22068]
  (2R,3R)-2,3-dihydroxy-3-methylpentanoate + NADP(+) = (S)-2-ethyl-2-hydroxy-3-oxobutanoate + NADPH + H(+) [RHEA:13493]
Step 3 of 4: dihydroxy-acid dehydratase (EC 4.2.1.9). Genes: ilvD (AWC22_10375, A0A1X2DFF6)
  (2R,3R)-2,3-dihydroxy-3-methylpentanoate = (S)-3-methyl-2-oxopentanoate + H2O [RHEA:27694]
  (2R)-2,3-dihydroxy-3-methylbutanoate = 3-methyl-2-oxobutanoate + H2O [RHEA:24809]
Step 4 of 4: branched-chain-amino-acid transaminase (EC 2.6.1.42). Genes: AWC22_07325 (A0A1X2AWS9)
  L-isoleucine + 2-oxoglutarate = (S)-3-methyl-2-oxopentanoate + L-glutamate [RHEA:24801]
  L-valine + 2-oxoglutarate = 3-methyl-2-oxobutanoate + L-glutamate [RHEA:24813]
  L-leucine + 2-oxoglutarate = 4-methyl-2-oxopentanoate + L-glutamate [RHEA:18321]
